# Lysine degradation - Rhodospirillum centenum
KEGG pathway rce00310
Organism: Rhodospirillum centenum (Prokaryotes > Bacteria > Alphaproteobacteria > Rhodospirillum)
Derived from the reference map by orthology, which does not show that the pathway is active here.
Class: Metabolism > Amino acid metabolism

## Reactions
5-Oxopentanoate <=> Glutarate. 5-Oxopentanoate + NAD+ + H2O <=> Glutarate + NADH + H+ (R02401, EC 1.2.1.20). Catalysed by succinate-semialdehyde dehydrogenase / glutarate-semialdehyde dehydrogenase: gabD (RC1_1593).
Glutarate => Glutaryl-CoA. Glutarate + Succinyl-CoA <=> Glutaryl-CoA + Succinate (R13035, EC 2.8.3.-). Catalysed by glutaryl-CoA transferase: RC1_1521.
Glutaryl-CoA => Crotonoyl-CoA. Glutaryl-CoA + Electron-transferring flavoprotein <=> Crotonoyl-CoA + Reduced electron-transferring flavoprotein + CO2 (R02488, EC 1.3.8.6). Catalysed by glutaryl-CoA dehydrogenase: gcdH (RC1_0143).
Crotonoyl-CoA => (S)-3-Hydroxybutanoyl-CoA. (S)-3-Hydroxybutanoyl-CoA <=> Crotonoyl-CoA + H2O (R03026, EC 4.2.1.17). Catalysed by enoyl-CoA hydratase: RC1_3054; 3-hydroxyacyl-CoA dehydrogenase / enoyl-CoA hydratase / 3-hydroxybutyryl-CoA epimerase: fadJ (RC1_1743).
(S)-3-Hydroxybutanoyl-CoA <=> Acetoacetyl-CoA. (S)-3-Hydroxybutanoyl-CoA + NAD+ <=> Acetoacetyl-CoA + NADH + H+ (R01975, EC 1.1.1.35). Catalysed by 3-hydroxyacyl-CoA dehydrogenase / enoyl-CoA hydratase / 3-hydroxybutyryl-CoA epimerase: fadJ.
Acetoacetyl-CoA => Acetyl-CoA. 2 Acetyl-CoA <=> CoA + Acetoacetyl-CoA (R00238, EC 2.3.1.9). Catalysed by acetyl-CoA C-acetyltransferase: RC1_0397, fadA (RC1_1744), RC1_3948.
[Dihydrolipoyllysine-residue succinyltransferase] S-glutaryldihydrolipoyllysine => Glutaryl-CoA. Glutaryl-CoA + Enzyme N6-(dihydrolipoyl)lysine <=> CoA + [Dihydrolipoyllysine-residue succinyltransferase] S-glutaryldihydrolipoyllysine (R02571, EC 2.3.1.61). Catalysed by 2-oxoglutarate dehydrogenase E2 component (dihydrolipoamide succinyltransferase): sucB (RC1_2263).
Enzyme N6-(dihydrolipoyl)lysine => Enzyme N6-(lipoyl)lysine. Enzyme N6-(dihydrolipoyl)lysine + NAD+ <=> Enzyme N6-(lipoyl)lysine + NADH + H+ (R07618, EC 1.8.1.4). Catalysed by dihydrolipoyl dehydrogenase: pdhD (RC1_0122), lpdA (RC1_2259).
L-Lysine <=> (3S)-3,6-Diaminohexanoate (R00461, EC 5.4.3.2). Catalysed by lysine 2,3-aminomutase: kamA (RC1_2506).
D-Lysine <=> 6-Amino-2-oxohexanoate. D-Lysine + 2-Oxo acid <=> 6-Amino-2-oxohexanoate + D-Amino acid (R02851, EC 2.6.1.21). Catalysed by D-alanine transaminase: RC1_0133.
4-Trimethylammoniobutanal => 4-Trimethylammoniobutanoate. 4-Trimethylammoniobutanal + NAD+ + H2O <=> 4-Trimethylammoniobutanoate + NADH + H+ (R03283, EC 1.2.1.3). Catalysed by aldehyde dehydrogenase (NAD+): betB (RC1_1358).

## Compounds on the reference map, across all species
Acetyl-CoA; 2-Oxoglutarate; Glycine; Succinate; L-Lysine; Thiamin diphosphate; Butanoyl-CoA; Acetoacetate; 2-Oxoadipate; Acetoacetyl-CoA; L-Pipecolate; 5-Aminopentanoate; N6-(L-1,3-Dicarboxypropyl)-L-lysine; (S)-2,3,4,5-Tetrahydropyridine-2-carboxylate; Carnitine; Glutarate; Glutaryl-CoA; D-Lysine; Crotonoyl-CoA; L-2-Aminoadipate; 5-Aminopentanamide; (R)-2-Hydroxyglutarate; (3S)-3,6-Diaminohexanoate; (S)-3-Hydroxybutanoyl-CoA; 4-Trimethylammoniobutanal; 4-Trimethylammoniobutanoate; (3S,5S)-3,5-Diaminohexanoate; Procollagen 5-hydroxy-L-lysine; (3S)-3-Hydroxy-N6,N6,N6-trimethyl-L-lysine; Cadaverine; Protein lysine; N6-Acetyl-L-lysine; 5-Acetamidopentanoate; (S)-2-Hydroxyglutarate; 6-Amino-2-oxohexanoate; 5-Oxopentanoate; 5-Phosphooxy-L-lysine; (S)-5-Amino-3-oxohexanoic acid; N6,N6,N6-Trimethyl-L-lysine; D-Lysopine; L-2-Aminoadipate 6-semialdehyde; Delta1-Piperideine-2-carboxylate; 5-(D-Galactosyloxy)-L-lysine-procollagen; (2R,5S)-2,5-Diaminohexanoate; L-3-Aminobutyryl-CoA; Protein N6-methyl-L-lysine; Protein N6,N6-dimethyl-L-lysine; Protein N6,N6,N6-trimethyl-L-lysine; 6-Acetamido-2-oxohexanoate; 2-Amino-5-oxohexanoate; [Dihydrolipoyllysine-residue succinyltransferase] S-glutaryldihydrolipoyllysine; 5-Aminopentanal; Enzyme N6-(lipoyl)lysine; Enzyme N6-(dihydrolipoyl)lysine; L-Hydroxylysine; 4-Carboxy-1-hydroxybutyryl-ThPP

## Related pathways
Citrate cycle (TCA cycle); Lysine biosynthesis; Biotin metabolism
